Organism: Stutzerimonas stutzeri ATCC 17588 = LMG 11199. Proteins placed by automatic annotation (unreviewed entries).

Sub-pathway: ADP-L-glycero-beta-D-manno-heptose from D-glycero-beta-D-manno-heptose 7-phosphate
Step 3 of 4: D-glycero-beta-D-manno-heptose 1-phosphate adenylyltransferase (EC 2.7.7.70); D-glycero-beta-D-manno-heptose-7-phosphate kinase (EC 2.7.1.167). Genes: rfaE (PSTAB_3780, F8H337)
  D-glycero-beta-D-manno-heptose 1-phosphate + ATP + H(+) = ADP-D-glycero-beta-D-manno-heptose + diphosphate [RHEA:27465]
  D-glycero-beta-D-manno-heptose 7-phosphate + ATP = D-glycero-beta-D-manno-heptose 1,7-bisphosphate + ADP + H(+) [RHEA:27473]

Pathway: ADP-L-glycero-beta-D-manno-heptose biosynthesis (nucleotide-sugar biosynthesis) in Stutzerimonas stutzeri ATCC 17588 = LMG 11199.
